UMP biosynthesis via de novo pathway in Amycolatopsis acidiphila

Class: Pyrimidine metabolism. Proteins placed by automatic annotation (unreviewed entries).

Sub-pathway: (S)-dihydroorotate from bicarbonate
Step 1 of 3: carbamoyl-phosphate synthase (glutamine-hydrolyzing) (EC 6.3.5.5); glutaminase (EC 3.5.1.2). Genes: carA (FNH06_28040, A0A558A247)
  hydrogencarbonate + L-glutamine + 2 ATP + H2O = carbamoyl phosphate + L-glutamate + 2 ADP + phosphate + 2 H(+) [RHEA:18633]
  L-glutamine + H2O = L-glutamate + NH4(+) [RHEA:15889]
Step 1 of 3: carbamoyl-phosphate synthase (glutamine-hydrolyzing) (EC 6.3.5.5); carbamoyl-phosphate synthase (ammonia) (EC 6.3.4.16). Genes: carB (FNH06_28045, A0A558A244)
  hydrogencarbonate + L-glutamine + 2 ATP + H2O = carbamoyl phosphate + L-glutamate + 2 ADP + phosphate + 2 H(+) [RHEA:18633]
  hydrogencarbonate + NH4(+) + 2 ATP = carbamoyl phosphate + 2 ADP + phosphate + 2 H(+) [RHEA:18029]
Step 2 of 3: aspartate carbamoyltransferase (EC 2.1.3.2). Genes: pyrB (FNH06_28025, A0A558A251)
  carbamoyl phosphate + L-aspartate = N-carbamoyl-L-aspartate + phosphate + H(+) [RHEA:20013]
Step 3 of 3: dihydroorotase (EC 3.5.2.3). Genes: pyrC (FNH06_28030, A0A558A246)
  (S)-dihydroorotate + H2O = N-carbamoyl-L-aspartate + H(+) [RHEA:24296]

Sub-pathway: orotate from (S)-dihydroorotate (quinone route)
Step 1 of 1: dihydroorotate dehydrogenase (quinone) (EC 1.3.5.2). Genes: pyrD (FNH06_33280, A0A557ZY66)
  (S)-dihydroorotate + a quinone = orotate + a quinol [RHEA:30187]

Sub-pathway: UMP from orotate
Step 1 of 2: orotate phosphoribosyltransferase (EC 2.4.2.10). Genes: pyrE (FNH06_09770, A0A558AGZ4)
  orotidine 5'-phosphate + diphosphate = orotate + 5-phospho-alpha-D-ribose 1-diphosphate [RHEA:10380]
Step 2 of 2: orotidine-5'-phosphate decarboxylase (EC 4.1.1.23). Genes: pyrF (FNH06_28050, A0A558A277)
  orotidine 5'-phosphate + H(+) = UMP + CO2 [RHEA:11596]

Not placed at a step:
Member. Genes: pyrD (FNH06_00050, A0A558APB4)
  (S)-dihydroorotate + A = orotate + AH2 [RHEA:18073]
Member: dihydrouracil dehydrogenase (NAD(+)) (EC 1.3.1.1). Genes: FNH06_15385 (A0A558ACE1)
  5,6-dihydrothymine + NAD(+) = thymine + NADH + H(+) [RHEA:28791]
  5,6-dihydrouracil + NAD(+) = uracil + NADH + H(+) [RHEA:20189]
